Pathway: Bacterial secretion system - Desulfovibrio fairfieldensis
KEGG pathway dfi03070
Organism: Desulfovibrio fairfieldensis (Prokaryotes > Bacteria > Thermodesulfobacteriota > Desulfovibrio)
The steps and any description are KEGG's general ones. This genome's genes are matched to them by orthology.
Class: Environmental Information Processing > Membrane transport

[Genes]
- AXF13_02805: transporter [K12340]
- AXF13_08255: secretion system protein E [K02454; EC 7.4.2.8]
- AXF13_02360: preprotein translocase subunit SecD [K03072]
- AXF13_02365: preprotein translocase subunit SecF [K03074]
- AXF13_03740: preprotein translocase subunit SecE [K03073]
- AXF13_06405: preprotein translocase subunit SecG [K03075]
- AXF13_09975: preprotein translocase subunit SecY [K03076]
- AXF13_02355: preprotein translocase subunit YajC [K03210]
- AXF13_11045: hypothetical protein [K03217]
- secA (AXF13_10325): preprotein translocase subunit SecA [K03070; EC 7.4.2.8]
- AXF13_10100: cell division protein FtsY [K03110]
- AXF13_09830: signal recognition particle [K03106; EC 3.6.5.4]
- AXF13_04130: preprotein translocase subunit TatA [K03116]
- AXF13_04270: preprotein translocase subunit TatA [K03116]
- AXF13_09855: preprotein translocase subunit TatA [K03117]
- AXF13_09860: preprotein translocase subunit TatC [K03118]
- AXF13_08375: hypothetical protein [K11903]
- AXF13_08455: SciN protein [K11906]
- AXF13_08470: type VI secretion protein [K11891]
- AXF13_08465: cell envelope biogenesis protein OmpA [K11892]
- AXF13_08440: ClpV1 family T6SS ATPase [K11907]
- AXF13_06895: PpkA [K11912; EC 2.7.11.1]
- AXF13_08500: serine/threonine protein phosphatase [K11915; EC 3.1.3.16]
